Organism: Stenotrophomonas acidaminiphila. Proteins placed by automatic annotation (unreviewed entries).

Sub-pathway: L-histidine from 5-phospho-alpha-D-ribose 1-diphosphate
Step 1 of 9: ATP phosphoribosyltransferase (EC 2.4.2.17). Genes: hisG (AOT14_20840, A0A0S1B0H3)
  1-(5-phospho-beta-D-ribosyl)-ATP + diphosphate = 5-phospho-alpha-D-ribose 1-diphosphate + ATP [RHEA:18473]
Step 3 of 9: phosphoribosyl-AMP cyclohydrolase (EC 3.5.4.19); phosphoribosyl-ATP diphosphatase (EC 3.6.1.31). Genes: hisI (AOT14_20770, A0A0S1B0E5)
  1-(5-phospho-beta-D-ribosyl)-5'-AMP + H2O = 1-(5-phospho-beta-D-ribosyl)-5-[(5-phospho-beta-D-ribosylamino)methylideneamino]imidazole-4-carboxamide [RHEA:20049]
  1-(5-phospho-beta-D-ribosyl)-ATP + H2O = 1-(5-phospho-beta-D-ribosyl)-5'-AMP + diphosphate + H(+) [RHEA:22828]
Step 4 of 9: 1-(5-phosphoribosyl)-5-[(5-phosphoribosylamino)methylideneamino]imidazole-4-carboxamide isomerase (EC 5.3.1.16). Genes: hisA (AOT14_20790, A0A0S1B090)
  1-(5-phospho-beta-D-ribosyl)-5-[(5-phospho-beta-D-ribosylamino)methylideneamino]imidazole-4-carboxamide = 5-[(5-phospho-1-deoxy-D-ribulos-1-ylimino)methylamino]-1-(5-phospho-beta-D-ribosyl)imidazole-4-carboxamide [RHEA:15469]
Step 5 of 9: imidazole glycerol-phosphate synthase (EC 4.3.2.10). Genes: hisF (AOT14_20780, A0A0S1B059)
  5-[(5-phospho-1-deoxy-D-ribulos-1-ylimino)methylamino]-1-(5-phospho-beta-D-ribosyl)imidazole-4-carboxamide + L-glutamine = D-erythro-1-(imidazol-4-yl)glycerol 3-phosphate + 5-amino-1-(5-phospho-beta-D-ribosyl)imidazole-4-carboxamide + L-glutamate + H(+) [RHEA:24793]
Step 5 of 9: imidazole glycerol-phosphate synthase (EC 4.3.2.10); glutaminase (EC 3.5.1.2). Genes: hisH (AOT14_20800, A0A0S1B057)
  5-[(5-phospho-1-deoxy-D-ribulos-1-ylimino)methylamino]-1-(5-phospho-beta-D-ribosyl)imidazole-4-carboxamide + L-glutamine = D-erythro-1-(imidazol-4-yl)glycerol 3-phosphate + 5-amino-1-(5-phospho-beta-D-ribosyl)imidazole-4-carboxamide + L-glutamate + H(+) [RHEA:24793]
  L-glutamine + H2O = L-glutamate + NH4(+) [RHEA:15889]
Step 6 of 9: imidazoleglycerol-phosphate dehydratase (EC 4.2.1.19); histidinol-phosphatase (EC 3.1.3.15). Genes: hisB (AOT14_20810, A0A0S1B072)
  D-erythro-1-(imidazol-4-yl)glycerol 3-phosphate = 3-(imidazol-4-yl)-2-oxopropyl phosphate + H2O [RHEA:11040]
  L-histidinol phosphate + H2O = L-histidinol + phosphate [RHEA:14465]
Step 7 of 9: histidinol-phosphate transaminase (EC 2.6.1.9). Genes: hisC (AOT14_20820, A0A0S1B0C4)
  L-histidinol phosphate + 2-oxoglutarate = 3-(imidazol-4-yl)-2-oxopropyl phosphate + L-glutamate [RHEA:23744]
Step 9 of 9: histidinol dehydrogenase (EC 1.1.1.23). Genes: hisD (AOT14_20830, A0A0S1B081)
  L-histidinol + 2 NAD(+) + H2O = L-histidine + 2 NADH + 3 H(+) [RHEA:20641]

Pathway: L-histidine biosynthesis (amino-acid biosynthesis) in Stenotrophomonas acidaminiphila.
